MapMan bin: Multi-process regulation > Programmed Cell Death (PCD) system > PCD regulatory factor (ILP)
Species: Asparagus officinalis
Database: MapMan bin assignment (PLAZA 5.0)
Identifier: 27.2.10
Parent bin: Multi-process regulation > Programmed Cell Death (PCD) system

Genes assigned to this bin (2):
- evm.TU.AsparagusV1_06.1537.V1.1
- evm.TU.AsparagusV1_06.1860.V1.1
